Organism: Quercus lobata
Source: MapMan bin assignment (PLAZA 5.0)

Genes assigned to this bin (2):
- PMS1 (DNA mismatch repair protein)
- QL12p026673

MapMan bin: DNA damage response > mismatch repair (MMR) > MLH1-PMS1 heterodimer > component PMS1
Identifier: 14.7.2.2
Parent bin: DNA damage response > mismatch repair (MMR) > MLH1-PMS1 heterodimer
